A KEGG organism pathway
Organism: Setaria viridis (green foxtail) (Eukaryotes > Plants > Monocots > Grass family)
Genes are placed on KEGG's reference pathway by orthology. The organism may not use every step.
Only part of this genome's gene assignments is listed here.

## Reactions
- 3,4-Dihydroxy-L-phenylalanine => 4,5-seco-Dopa. 3,4-Dihydroxy-L-phenylalanine + Oxygen <=> 4,5-seco-Dopa (R08836, EC 1.13.11.-). Catalysed by 4,5-DOPA dioxygenase extradiol: 117854482, 117859758.
- 3,4-Dihydroxy-L-phenylalanine => Dopamine. 3,4-Dihydroxy-L-phenylalanine <=> Dopamine + CO2 (R02080, EC 4.1.1.28). Catalysed by aromatic-L-amino-acid/L-tryptophan decarboxylase: 117834374, 117845966, 117866385, 117866448.

Name of this pathway: Betalain biosynthesis - Setaria viridis (green foxtail)
KEGG pathway svs00965
Class: Metabolism > Biosynthesis of other secondary metabolites
